Protein biosynthesis > mRNA quality control > NMD Nonsense-Mediated Decay > effector protein (UPF1)
Micromonas commoda, MapMan bin assignment (PLAZA 5.0)

Identifier: 17.3.2.3
Parent bin: Protein biosynthesis > mRNA quality control > NMD Nonsense-Mediated Decay

Genes assigned to this bin (1):
- MCO10G305
